Chloroalkane and chloroalkene degradation - Ferrovibrio terrae
KEGG pathway fer00625
Organism: Ferrovibrio terrae (Prokaryotes > Bacteria > Alphaproteobacteria > Ferrovibrio)
Genes are placed on KEGG's reference pathway by orthology. The organism may not use every step.
Class: Metabolism > Xenobiotics biodegradation and metabolism

[Reactions]
- 1,2-Dichloroethane => 2-Chloroethanol. 1,2-Dichloroethane + H2O <=> 2-Chloroethanol + Hydrochloric acid (R05284, EC 3.8.1.5). Catalysed by haloalkane dehalogenase: FNB15_09385.
- Chloroacetaldehyde => Chloroacetic acid. Chloroacetaldehyde + NAD+ + H2O <=> Chloroacetic acid + NADH + H+ (R05286, EC 1.2.1.3). Catalysed by aldehyde dehydrogenase (NAD+): FNB15_09890, FNB15_15510.
- Chloroacetic acid => Glycolate. Chloroacetic acid + H2O <=> Glycolate + Hydrochloric acid (R05287, EC 3.8.1.2, 3.8.1.3). Catalysed by 2-haloacid dehalogenase: FNB15_17100; haloacetate dehalogenase: FNB15_15130.
- trans-1,3-Dichloropropene => trans-3-Chloro-2-propene-1-ol. trans-1,3-Dichloropropene + H2O <=> trans-3-Chloro-2-propene-1-ol + Hydrochloric acid (R05367, EC 3.8.1.5). Catalysed by haloalkane dehalogenase: FNB15_09385.
- trans-3-Chloro-2-propene-1-ol => trans-3-Chloroallyl aldehyde. trans-3-Chloro-2-propene-1-ol + NAD+ <=> trans-3-Chloroallyl aldehyde + NADH + H+ (R05233, EC 1.1.1.1). Catalysed by S-(hydroxymethyl)glutathione dehydrogenase / alcohol dehydrogenase: FNB15_02305; alcohol dehydrogenase, propanol-preferring: FNB15_14240.
- trans-3-Chloroallyl aldehyde => trans-3-Chloroacrylic acid. trans-3-Chloroallyl aldehyde + H2O <=> trans-3-Chloroacrylic acid + 2 H+ (R05237, EC 1.2.1.3). Catalysed by aldehyde dehydrogenase (NAD+): FNB15_09890, FNB15_15510.
- cis-1,3-Dichloropropene => cis-3-Chloro-2-propene-1-ol. cis-1,3-Dichloropropene + H2O <=> cis-3-Chloro-2-propene-1-ol + Hydrochloric acid (R05368, EC 3.8.1.5). Catalysed by haloalkane dehalogenase: FNB15_09385.
- cis-3-Chloro-2-propene-1-ol => cis-3-Chloroallyl aldehyde. cis-3-Chloro-2-propene-1-ol + NAD+ <=> cis-3-Chloroallyl aldehyde + NADH + H+ (R05234, EC 1.1.1.1). Catalysed by S-(hydroxymethyl)glutathione dehydrogenase / alcohol dehydrogenase: FNB15_02305; alcohol dehydrogenase, propanol-preferring: FNB15_14240.
- cis-3-Chloroallyl aldehyde => cis-3-Chloroacrylic acid. cis-3-Chloroallyl aldehyde + H2O <=> cis-3-Chloroacrylic acid + 2 H+ (R05238, EC 1.2.1.3). Catalysed by aldehyde dehydrogenase (NAD+): FNB15_09890, FNB15_15510.
